MapMan bin: Lipid metabolism > lipid degradation > sphingolipid degradation > glucosylceramidase (GCD)
Species: Brassica rapa
Database: MapMan bin assignment (PLAZA 5.0)
Identifier: 5.7.5.1
Parent bin: Lipid metabolism > lipid degradation > sphingolipid degradation

Genes assigned to this bin (5):
- BraA01t03275Z
- BraA02t07680Z
- BraA03t11967Z
- BraA07t28672Z
- BraA09t38809Z
